Chlorella Ohadii GEM (fayazsoleymani/c_ohadii_GEM): L-arginine biosynthesis I (via L-ornithine)
Organism: Chlorella ohadii
4 reactions and 6 genes.
The model file names no subsystems; reactions are grouped by the subsystem or pathway that their identifiers have in BiGG, VMH, KEGG or MetaCyc, so a group may be only a fragment of its pathway.

1. arginosuccinate synthetase;argininosuccinate synthase, EC 6.3.4.5
   L-citrulline + ATP + L-aspartate -> L-arginino-succinate + H+ + AMP + diphosphate  (chloroplast)
   Genes: KAI7836328.1 or KAI7836327.1

2. arginyl-tRNA--protein transferase, EC 2.3.2.8
   Charged-ARG-tRNAs + Proteins-With-N-Terminal-Asp -> ARG-tRNAs + L-arginyl-L-aspartyl-Peptides + H+  (cytoplasm)
   Genes: KAI7844474.1

3. N-acylphosphatidylethanolamine-hydrolysing phospholipase, EC 3.1.4.54
   H2O + N-Acylphosphatidylethanolamines -> N-Acylethanolamines + H+ + L-PHOSPHATIDATE  (cytoplasm)
   Genes: KAI7844885.1

4. 5'-GMP-nucleotidase;guanosine-5'-phosphate phosphohydrolase;GMP 5'-nucleotidase, EC 3.1.3.5
   H2O [cytoplasm] + GMP [cytoplasm] -> pmet_RXN-7609 [0]
   Genes: KAI7836112.1 or KAI7837934.1

Genes: KAI7836328.1, KAI7836327.1, KAI7844474.1, KAI7844885.1, KAI7836112.1, KAI7837934.1